Organism: Sphingomonas koreensis. Proteins placed by automatic annotation (unreviewed entries).

Sub-pathway: N(2)-acetyl-L-ornithine from L-glutamate
Step 1 of 4: amino-acid N-acetyltransferase (EC 2.3.1.1); glutamate N-acetyltransferase (EC 2.3.1.35). Genes: argJ (BRX40_16280, A0A1L6JH32)
  L-glutamate + acetyl-CoA = N-acetyl-L-glutamate + CoA + H(+) [RHEA:24292]
  N(2)-acetyl-L-ornithine + L-glutamate = N-acetyl-L-glutamate + L-ornithine [RHEA:15349]
Step 2 of 4: acetylglutamate kinase (EC 2.7.2.8). Genes: argB (BRX40_05110, A0A1L6J7V1)
  N-acetyl-L-glutamate + ATP = N-acetyl-L-glutamyl 5-phosphate + ADP [RHEA:14629]
Step 3 of 4: N-acetyl-gamma-glutamyl-phosphate reductase (EC 1.2.1.38). Genes: argC (BRX40_15150, A0A1L6JCA3)
  N-acetyl-L-glutamate 5-semialdehyde + phosphate + NADP(+) = N-acetyl-L-glutamyl 5-phosphate + NADPH + H(+) [RHEA:21588]
Step 4 of 4: acetylornithine transaminase (EC 2.6.1.11). Genes: argD (BRX40_20460, A0A1L6JEY1)
  N(2)-acetyl-L-ornithine + 2-oxoglutarate = N-acetyl-L-glutamate 5-semialdehyde + L-glutamate [RHEA:18049]

Sub-pathway: carbamoyl phosphate from bicarbonate
Step 1 of 1: carbamoyl-phosphate synthase (glutamine-hydrolyzing) (EC 6.3.5.5). Genes: carA (BRX40_13140, A0A1L6JBE0)
  hydrogencarbonate + L-glutamine + 2 ATP + H2O = carbamoyl phosphate + L-glutamate + 2 ADP + phosphate + 2 H(+) [RHEA:18633]
  L-glutamine + H2O = L-glutamate + NH4(+) [RHEA:15889]
Step 1 of 1: carbamoyl-phosphate synthase (glutamine-hydrolyzing) (EC 6.3.5.5); carbamoyl-phosphate synthase (ammonia) (EC 6.3.4.16). Genes: carB (BRX40_13150, A0A1L6JBJ5)
  hydrogencarbonate + L-glutamine + 2 ATP + H2O = carbamoyl phosphate + L-glutamate + 2 ADP + phosphate + 2 H(+) [RHEA:18633]
  hydrogencarbonate + NH4(+) + 2 ATP = carbamoyl phosphate + 2 ADP + phosphate + 2 H(+) [RHEA:18029]

Sub-pathway: L-arginine from L-ornithine and carbamoyl phosphate
Step 2 of 3: argininosuccinate synthase (EC 6.3.4.5). Genes: argG (BRX40_08160, A0A1L6J924)
  L-citrulline + L-aspartate + ATP = 2-(N(omega)-L-arginino)succinate + AMP + diphosphate + H(+) [RHEA:10932]
Step 3 of 3: argininosuccinate lyase (EC 4.3.2.1). Genes: argH (BRX40_03020, A0A1L6J6L7)
  2-(N(omega)-L-arginino)succinate = fumarate + L-arginine [RHEA:24020]

Pathway: L-arginine biosynthesis (amino-acid biosynthesis) in Sphingomonas koreensis.
